Organism: Hallella colorans. Proteins placed by automatic annotation (unreviewed entries).

Sub-pathway: N-formimidoyl-L-glutamate from L-histidine
Step 1 of 3: histidine ammonia-lyase (EC 4.3.1.3). Genes: C7379_1078 (A0A2U0UBL3)
  L-histidine = trans-urocanate + NH4(+) [RHEA:21232]
Step 2 of 3: urocanate hydratase (EC 4.2.1.49). Genes: C7379_1079 (A0A2U0UBJ3)
  4-imidazolone-5-propanoate = trans-urocanate + H2O [RHEA:13101]
Step 3 of 3: imidazolonepropionase (EC 3.5.2.7). Genes: hutI (C7379_1077, A0A2U0UBN3)
  4-imidazolone-5-propanoate + H2O = N-formimidoyl-L-glutamate [RHEA:23660]

Not placed at a step:
Other members. Genes: C7379_10710 (A0A2U0UBM9)

Pathway: L-histidine degradation into L-glutamate (amino-acid degradation) in Hallella colorans.
